D-glycero-D-manno-heptose 7-phosphate biosynthesis in Leptospira weilii str. UI 13098

Class: Carbohydrate biosynthesis. Proteins placed by automatic annotation (unreviewed entries).

Sub-pathway: D-glycero-alpha-D-manno-heptose 7-phosphate and D-glycero-beta-D-manno-heptose 7-phosphate from sedoheptulose 7-phosphate
Step 1 of 1: D-sedoheptulose-7-phosphate isomerase (EC 5.3.1.28). Genes: gmhA (LEP1GSC108_2629, M6Q2E2)
  2 D-sedoheptulose 7-phosphate = D-glycero-alpha-D-manno-heptose 7-phosphate + D-glycero-beta-D-manno-heptose 7-phosphate [RHEA:27489]
